Cytoskeleton organisation > actin and tubulin folding > post-CCT Tubulin folding pathway > TFC tubulin folding cofactors
Zostera marina, MapMan bin assignment (PLAZA 5.0)

Identifier: 20.3.3.1
Parent bin: Cytoskeleton organisation > actin and tubulin folding > post-CCT Tubulin folding pathway
Child terms with annotated genes: Cytoskeleton organisation > actin and tubulin folding > post-CCT Tubulin folding pathway > TFC tubulin folding cofactors > cofactor (TFC-A) (1); Cytoskeleton organisation > actin and tubulin folding > post-CCT Tubulin folding pathway > TFC tubulin folding cofactors > cofactor (TFC-B) (1); Cytoskeleton organisation > actin and tubulin folding > post-CCT Tubulin folding pathway > TFC tubulin folding cofactors > cofactor (TFC-C) (1); Cytoskeleton organisation > actin and tubulin folding > post-CCT Tubulin folding pathway > TFC tubulin folding cofactors > cofactor (TFC-D) (1); Cytoskeleton organisation > actin and tubulin folding > post-CCT Tubulin folding pathway > TFC tubulin folding cofactors > cofactor (TFC-E) (1)

Cytoskeleton organisation > actin and tubulin folding > post-CCT Tubulin folding pathway > TFC tubulin folding cofactors > cofactor (TFC-A) (1):
Zosma05g00440

Cytoskeleton organisation > actin and tubulin folding > post-CCT Tubulin folding pathway > TFC tubulin folding cofactors > cofactor (TFC-B) (1):
- Zosma04g23500

Cytoskeleton organisation > actin and tubulin folding > post-CCT Tubulin folding pathway > TFC tubulin folding cofactors > cofactor (TFC-C) (1):
Zosma03g34100

Cytoskeleton organisation > actin and tubulin folding > post-CCT Tubulin folding pathway > TFC tubulin folding cofactors > cofactor (TFC-D) (1):
Zosma04g16970

Cytoskeleton organisation > actin and tubulin folding > post-CCT Tubulin folding pathway > TFC tubulin folding cofactors > cofactor (TFC-E) (1):
Zosma05g10300
